# Cobalamin transport and metabolism - Deinococcus wulumuqiensis
KEGG pathway dwu04980
Organism: Deinococcus wulumuqiensis (Prokaryotes > Bacteria > Deinococcota > Deinococcus)
Projected from a reference pathway through KEGG orthologs, so not all of it need apply to this organism.
Class: Organismal Systems > Digestive system

Interactions and regulation (reference wiring, genes placed by orthology)
* DVJ83_05765 [MMAB] activates Cob(II)alamin by binding.
* Cobamide coenzyme activates DVJ83_02970 [MUT].

Genes
* DVJ83_05765: cob(I)yrinic acid a,c-diamide adenosyltransferase [K00798; EC 2.5.1.17]
* DVJ83_02970: methylmalonyl-CoA mutase [K01847; EC 5.4.99.2]
